FAD biosynthesis in Garicola koreensis

Class: Cofactor biosynthesis. Proteins placed by automatic annotation (unreviewed entries).

Sub-pathway: FAD from FMN
Step 1 of 1: FAD synthase (EC 2.7.7.2); riboflavin kinase (EC 2.7.1.26). Genes: FHX47_001150 (A0A7W5U1J0)
  FMN + ATP + H(+) = FAD + diphosphate [RHEA:17237]
  riboflavin + ATP = FMN + ADP + H(+) [RHEA:14357]
